MapMan bin: Protein translocation > mitochondrion > inner mitochondrion membrane TIM22 insertion system > component Tim10
Species: Citrus clementina
Database: MapMan bin assignment (PLAZA 5.0)
Identifier: 23.2.4.4
Parent bin: Protein translocation > mitochondrion > inner mitochondrion membrane TIM22 insertion system

Genes assigned to this bin (1):
- LOC18035503 (mitochondrial import inner membrane translocase subunit TIM10)
